A KEGG organism pathway
Organism: Alosa sapidissima (American shad) (Eukaryotes > Animals > Fishes > other Teleostei)
Genes are placed on KEGG's reference pathway by orthology. The organism may not use every step.

Reaction sequence 1
Step 1: Pyruvate + Thiamin diphosphate => 2-(alpha-Hydroxyethyl)thiamine diphosphate. Pyruvate + Thiamin diphosphate <=> 2-(alpha-Hydroxyethyl)thiamine diphosphate + CO2 (R00014, EC 1.2.4.1). Catalysed by pyruvate dehydrogenase E1 component subunit alpha: pdha1b (121688747), pdha1a (121708773); pyruvate dehydrogenase E1 component subunit beta: pdhb (121707611).
Step 2: 2-(alpha-Hydroxyethyl)thiamine diphosphate + Enzyme N6-(lipoyl)lysine <=> [Dihydrolipoyllysine-residue acetyltransferase] S-acetyldihydrolipoyllysine + Thiamin diphosphate (R03270, EC 1.2.4.1). Catalysed by pyruvate dehydrogenase E1 component subunit alpha: pdha1b, pdha1a; pyruvate dehydrogenase E1 component subunit beta: pdhb.
Step 3: [Dihydrolipoyllysine-residue acetyltransferase] S-acetyldihydrolipoyllysine => Acetyl-CoA + Enzyme N6-(dihydrolipoyl)lysine. Acetyl-CoA + Enzyme N6-(dihydrolipoyl)lysine <=> CoA + [Dihydrolipoyllysine-residue acetyltransferase] S-acetyldihydrolipoyllysine (R02569, EC 2.3.1.12). Catalysed by pyruvate dehydrogenase E2 component (dihydrolipoyllysine-residue acetyltransferase): 121688100, 121708563.
- Alternative to steps 1-3: Pyruvate => Acetyl-CoA. Pyruvate + CoA + NAD+ <=> Acetyl-CoA + CO2 + NADH + H+ (R00209, EC 1.2.1.104). Catalysed by pyruvate dehydrogenase E1 component subunit alpha: pdha1b, pdha1a; pyruvate dehydrogenase E1 component subunit beta: pdhb; dihydrolipoyl dehydrogenase: 121697577, dldh (121723917); pyruvate dehydrogenase E2 component (dihydrolipoyllysine-residue acetyltransferase): 121688100, 121708563.
Step 4: Enzyme N6-(dihydrolipoyl)lysine <=> Enzyme N6-(lipoyl)lysine. Enzyme N6-(dihydrolipoyl)lysine + NAD+ <=> Enzyme N6-(lipoyl)lysine + NADH + H+ (R07618, EC 1.8.1.4). Catalysed by dihydrolipoyl dehydrogenase: 121697577, dldh.

Reaction sequence 2
Step 1: Glycine + Lipoylprotein <=> [Protein]-S8-aminomethyldihydrolipoyllysine + CO2 (R03425, EC 1.4.4.2). Catalysed by glycine cleavage system P protein (glycine dehydrogenase): gldc (121715545).
Step 2: [Protein]-S8-aminomethyldihydrolipoyllysine + Tetrahydrofolate <=> Dihydrolipoylprotein + 5,10-Methylenetetrahydrofolate + Ammonia (R04125, EC 2.1.2.10). Catalysed by glycine cleavage system T protein (aminomethyltransferase): amt (121713868).
Step 3: Dihydrolipoylprotein <=> Lipoylprotein. Dihydrolipoylprotein + NAD+ <=> Lipoylprotein + NADH + H+ (R03815, EC 1.8.1.4). Catalysed by dihydrolipoyl dehydrogenase: 121697577, dldh.
Step 4: From the substrate of step 2: Glycine + Tetrahydrofolate => Ammonia + 5,10-Methylenetetrahydrofolate. Glycine + Tetrahydrofolate + NAD+ <=> 5,10-Methylenetetrahydrofolate + Ammonia + CO2 + NADH + H+ (R01221, EC 1.4.1.27). Catalysed by glycine cleavage system P protein (glycine dehydrogenase): gldc; dihydrolipoyl dehydrogenase: 121697577, dldh; glycine cleavage system T protein (aminomethyltransferase): amt; glycine cleavage system H protein: gcshb (121682253), gcsha (121723315).

Reaction sequence 3
Step 1: Octanoyl-[acp] => [Glycine cleavage system H]-N6-octanoyl-L-lysine. Octanoyl-[acp] + Glycine cleavage system H <=> [Glycine cleavage system H]-N6-octanoyl-L-lysine + Acyl-carrier protein (R12428, EC 2.3.1.181). Catalysed by lipoyl(octanoyl) transferase 2: lipt2 (121683824).
Step 2: [Glycine cleavage system H]-N6-octanoyl-L-lysine => Dihydrolipoylprotein. [Glycine cleavage system H]-N6-octanoyl-L-lysine + [Fe-S] cluster scaffold protein carrying a [4Fe-4S]2+ cluster + 2 S-Adenosyl-L-methionine + 2 Reduced [2Fe-2S] ferredoxin + 8 H+ <=> Dihydrolipoylprotein + [Fe-S] cluster scaffold protein + 2 Hydrogen sulfide + 4 Fe2+ + 2 L-Methionine + 2 5'-Deoxyadenosine + 2 Oxidized [2Fe-2S] ferredoxin (R12424, EC 2.8.1.8). Catalysed by lipoyl synthase: lias (121715464).
Step 3: Dihydrolipoylprotein => Enzyme N6-(dihydrolipoyl)lysine. Dihydrolipoylprotein + Lipoyl-carrier protein E2 <=> Glycine cleavage system H + Enzyme N6-(dihydrolipoyl)lysine (R12432, EC 2.3.1.204). Catalysed by lipoyltransferase 1: lipt1 (121698431).

Reaction sequence 4
Step 1: Octanoyl-[acp] => [Lipoyl-carrier protein E2]-N6-octanoyl-L-lysine. Octanoyl-[acp] + Lipoyl-carrier protein E2 <=> [Lipoyl-carrier protein E2]-N6-octanoyl-L-lysine + Acyl-carrier protein (R12427, EC 2.3.1.181). Catalysed by lipoyltransferase 1: lipt1.
Step 2: [Lipoyl-carrier protein E2]-N6-octanoyl-L-lysine => Enzyme N6-(dihydrolipoyl)lysine. [Lipoyl-carrier protein E2]-N6-octanoyl-L-lysine + [Fe-S] cluster scaffold protein carrying a [4Fe-4S]2+ cluster + 2 S-Adenosyl-L-methionine + 2 Reduced [2Fe-2S] ferredoxin + 8 H+ <=> Enzyme N6-(dihydrolipoyl)lysine + [Fe-S] cluster scaffold protein + 2 Hydrogen sulfide + 4 Fe2+ + 2 L-Methionine + 2 5'-Deoxyadenosine + 2 Oxidized [2Fe-2S] ferredoxin (R12423, EC 2.8.1.8). Catalysed by lipoyl synthase: lias.
Step 3: From the substrate of step 1: Octanoyl-[acp] => [Glycine cleavage system H]-N6-octanoyl-L-lysine. Reaction R12428 (lipt2), as in step 1 of reaction sequence 3.
Step 4: [Glycine cleavage system H]-N6-octanoyl-L-lysine => Dihydrolipoylprotein. Reaction R12424 (lias), as in step 2 of reaction sequence 3.

Further reactions
- Links Enzyme N6-(dihydrolipoyl)lysine + 2-Methylpropanoyl-CoA and [Dihydrolipoyllysine-residue (2-methylpropanoyl)transferase] S-(2-methylpropanoyl)dihydrolipoyllysine. 2-Methylpropanoyl-CoA + Enzyme N6-(dihydrolipoyl)lysine <=> CoA + [Dihydrolipoyllysine-residue (2-methylpropanoyl)transferase] S-(2-methylpropanoyl)dihydrolipoyllysine (R02662, EC 2.3.1.168). Catalysed by 2-oxoisovalerate dehydrogenase E2 component (dihydrolipoyl transacylase): dbt (121678073), 121724885.
- Links Enzyme N6-(dihydrolipoyl)lysine + (S)-2-Methylbutanoyl-CoA and [Dihydrolipoyllysine-residue (2-methylpropanoyl)transferase] S-(2-methylbutanoyl)dihydrolipoyllysine. (S)-2-Methylbutanoyl-CoA + Enzyme N6-(dihydrolipoyl)lysine <=> CoA + [Dihydrolipoyllysine-residue (2-methylpropanoyl)transferase] S-(2-methylbutanoyl)dihydrolipoyllysine (R03174, EC 2.3.1.168). Catalysed by 2-oxoisovalerate dehydrogenase E2 component (dihydrolipoyl transacylase): dbt, 121724885.
- Links Enzyme N6-(dihydrolipoyl)lysine + 3-Methylbutanoyl-CoA and [Dihydrolipoyllysine-residue (2-methylpropanoyl)transferase] S-(3-methylbutanoyl)dihydrolipoyllysine. 3-Methylbutanoyl-CoA + Enzyme N6-(dihydrolipoyl)lysine <=> CoA + [Dihydrolipoyllysine-residue (2-methylpropanoyl)transferase] S-(3-methylbutanoyl)dihydrolipoyllysine (R04097, EC 2.3.1.168). Catalysed by 2-oxoisovalerate dehydrogenase E2 component (dihydrolipoyl transacylase): dbt, 121724885.
- 2-Oxoglutarate + Thiamin diphosphate => 3-Carboxy-1-hydroxypropyl-ThPP. 2-Oxoglutarate + Thiamin diphosphate <=> 3-Carboxy-1-hydroxypropyl-ThPP + CO2 (R00621, EC 1.2.4.2). Catalysed by 2-oxoglutarate dehydrogenase E1 component: ogdhb (121679759), ogdhl (121685467), 121716056.
- 3-Carboxy-1-hydroxypropyl-ThPP + Enzyme N6-(lipoyl)lysine <=> [Dihydrolipoyllysine-residue succinyltransferase] S-succinyldihydrolipoyllysine + Thiamin diphosphate (R03316, EC 1.2.4.2). Catalysed by 2-oxoglutarate dehydrogenase E1 component: ogdhb, ogdhl, 121716056.
- Links Thiamin diphosphate + 3-Methyl-2-oxobutanoic acid and 2-Methyl-1-hydroxypropyl-ThPP. 3-Methyl-2-oxobutanoic acid + Thiamin diphosphate <=> 2-Methyl-1-hydroxypropyl-ThPP + CO2 (R07599, EC 1.2.4.4). Catalysed by 2-oxoisovalerate dehydrogenase E1 component subunit alpha: 121683985, 121683987; 2-oxoisovalerate dehydrogenase E1 component subunit beta: bckdhb (121720507).
- Links 2-Methyl-1-hydroxypropyl-ThPP + Enzyme N6-(lipoyl)lysine and Thiamin diphosphate + [Dihydrolipoyllysine-residue (2-methylpropanoyl)transferase] S-(2-methylpropanoyl)dihydrolipoyllysine. 2-Methyl-1-hydroxypropyl-ThPP + Enzyme N6-(lipoyl)lysine <=> [Dihydrolipoyllysine-residue (2-methylpropanoyl)transferase] S-(2-methylpropanoyl)dihydrolipoyllysine + Thiamin diphosphate (R07600, EC 1.2.4.4). Catalysed by 2-oxoisovalerate dehydrogenase E1 component subunit alpha: 121683985, 121683987; 2-oxoisovalerate dehydrogenase E1 component subunit beta: bckdhb.
- Links Thiamin diphosphate + 4-Methyl-2-oxopentanoate and 3-Methyl-1-hydroxybutyl-ThPP. 4-Methyl-2-oxopentanoate + Thiamin diphosphate <=> 3-Methyl-1-hydroxybutyl-ThPP + CO2 (R07601, EC 1.2.4.4). Catalysed by 2-oxoisovalerate dehydrogenase E1 component subunit alpha: 121683985, 121683987; 2-oxoisovalerate dehydrogenase E1 component subunit beta: bckdhb.
- Links 3-Methyl-1-hydroxybutyl-ThPP + Enzyme N6-(lipoyl)lysine and Thiamin diphosphate + [Dihydrolipoyllysine-residue (2-methylpropanoyl)transferase] S-(3-methylbutanoyl)dihydrolipoyllysine. 3-Methyl-1-hydroxybutyl-ThPP + Enzyme N6-(lipoyl)lysine <=> [Dihydrolipoyllysine-residue (2-methylpropanoyl)transferase] S-(3-methylbutanoyl)dihydrolipoyllysine + Thiamin diphosphate (R07602, EC 1.2.4.4). Catalysed by 2-oxoisovalerate dehydrogenase E1 component subunit alpha: 121683985, 121683987; 2-oxoisovalerate dehydrogenase E1 component subunit beta: bckdhb.
- Links Thiamin diphosphate + (S)-3-Methyl-2-oxopentanoic acid and 2-Methyl-1-hydroxybutyl-ThPP. (S)-3-Methyl-2-oxopentanoic acid + Thiamin diphosphate <=> 2-Methyl-1-hydroxybutyl-ThPP + CO2 (R07603, EC 1.2.4.4). Catalysed by 2-oxoisovalerate dehydrogenase E1 component subunit alpha: 121683985, 121683987; 2-oxoisovalerate dehydrogenase E1 component subunit beta: bckdhb.
- Links 2-Methyl-1-hydroxybutyl-ThPP + Enzyme N6-(lipoyl)lysine and Thiamin diphosphate + [Dihydrolipoyllysine-residue (2-methylpropanoyl)transferase] S-(2-methylbutanoyl)dihydrolipoyllysine. 2-Methyl-1-hydroxybutyl-ThPP + Enzyme N6-(lipoyl)lysine <=> [Dihydrolipoyllysine-residue (2-methylpropanoyl)transferase] S-(2-methylbutanoyl)dihydrolipoyllysine + Thiamin diphosphate (R07604, EC 1.2.4.4). Catalysed by 2-oxoisovalerate dehydrogenase E1 component subunit alpha: 121683985, 121683987; 2-oxoisovalerate dehydrogenase E1 component subunit beta: bckdhb.
- Thiamin diphosphate + 2-Oxoadipate => 4-Carboxy-1-hydroxybutyryl-ThPP. 2-Oxoadipate + Thiamin diphosphate <=> 4-Carboxy-1-hydroxybutyryl-ThPP + CO2 (R13166, EC 1.2.4.-). Catalysed by 2-oxoadipate dehydrogenase E1 component: dhtkd1 (121723967).
- 4-Carboxy-1-hydroxybutyryl-ThPP + Enzyme N6-(lipoyl)lysine <=> [Dihydrolipoyllysine-residue succinyltransferase] S-glutaryldihydrolipoyllysine + Thiamin diphosphate (R13167, EC 1.2.4.-). Catalysed by 2-oxoadipate dehydrogenase E1 component: dhtkd1.
- [Dihydrolipoyllysine-residue succinyltransferase] S-glutaryldihydrolipoyllysine => Enzyme N6-(dihydrolipoyl)lysine + Glutaryl-CoA. Glutaryl-CoA + Enzyme N6-(dihydrolipoyl)lysine <=> CoA + [Dihydrolipoyllysine-residue succinyltransferase] S-glutaryldihydrolipoyllysine (R02571, EC 2.3.1.61). Catalysed by 2-oxoglutarate dehydrogenase E2 component (dihydrolipoamide succinyltransferase): dlst (121710962).
- [Dihydrolipoyllysine-residue succinyltransferase] S-succinyldihydrolipoyllysine => Succinyl-CoA + Enzyme N6-(dihydrolipoyl)lysine. Succinyl-CoA + Enzyme N6-(dihydrolipoyl)lysine <=> CoA + [Dihydrolipoyllysine-residue succinyltransferase] S-succinyldihydrolipoyllysine (R02570, EC 2.3.1.61). Catalysed by 2-oxoglutarate dehydrogenase E2 component (dihydrolipoamide succinyltransferase): dlst.
- Lipoyl-AMP => Enzyme N6-(lipoyl)lysine. Lipoyl-AMP + Lipoyl-carrier protein E2 <=> Enzyme N6-(lipoyl)lysine + AMP (R12450). Catalysed by lipoyltransferase 1: lipt1.

The pathway described above: Lipoic acid metabolism - Alosa sapidissima (American shad)
KEGG pathway asad00785
Class: Metabolism > Metabolism of cofactors and vitamins

Modules complete in this genome
- Glycine cleavage system (M00621)
- Pyruvate oxidation, pyruvate => acetyl-CoA (M00307)
- Lipoic acid biosynthesis, eukaryotes, octanoyl-ACP => dihydrolipoyl-H (M00882)
- Lipoic acid biosynthesis, animals and bacteria, octanoyl-ACP => dihydrolipoyl-H => dihydrolipoyl-E2 (M00883)
